Aminobenzoate degradation - Limnochorda pilosa
KEGG pathway lpil00627
Organism: Limnochorda pilosa (Prokaryotes > Bacteria > other Bacillota > Limnochorda)
Derived from the reference map by orthology, which does not show that the pathway is active here.
Class: Metabolism > Xenobiotics biodegradation and metabolism

Reactions
Anthranilate => Catechol. Anthranilate + Oxygen + NADH + H+ <=> Catechol + Ammonia + CO2 + NAD+ (R00823, EC 1.14.12.1). Catalysed by anthranilate 1,2-dioxygenase ferredoxin component: LIP_2707.
Anthranilate => Catechol. Anthranilate + Oxygen + NADPH + H+ <=> Catechol + Ammonia + CO2 + NADP+ (R00825, EC 1.14.12.1). Catalysed by anthranilate 1,2-dioxygenase ferredoxin component: LIP_2707.
Benzoyl phosphate => Benzoate. Benzoyl phosphate + H2O <=> Benzoate + Orthophosphate (R01421, EC 3.6.1.7). Catalysed by acylphosphatase: LIP_1764.
4-Hydroxyphenylglyoxylate => 4-Hydroxybenzaldehyde. 4-Hydroxyphenylglyoxylate <=> 4-Hydroxybenzaldehyde + CO2 (R02672, EC 4.1.1.7). Catalysed by benzoylformate decarboxylase: LIP_1378.
alpha-Oxo-benzeneacetic acid => Benzaldehyde. alpha-Oxo-benzeneacetic acid <=> Benzaldehyde + CO2 (R01764, EC 4.1.1.7). Catalysed by benzoylformate decarboxylase: LIP_1378.
Phenol => 4-Hydroxybenzoate. 4-Hydroxybenzoate <=> Phenol + CO2 (R01238, EC 4.1.1.61). Catalysed by flavin prenyltransferase: LIP_2394.
